EMBL GEMs Lutibacter agarilyticus DSM 29150: Transport, Inner Membrane
Organism: Lutibacter agarilyticus DSM 29150
101 reactions and 31 genes.
The model file names no subsystems; reactions are grouped by the subsystem or pathway that their identifiers have in BiGG, VMH, KEGG or MetaCyc, so a group may be only a fragment of its pathway.

1. 2-Acyl-sn-glycero-3-phosphoethanolamine (n-C12:0) transporter via facilitated diffusion (periplasm) (2AGPE120tipp)
   2-Acyl-sn-glycero-3-phosphoethanolamine (n-C12:0) [periplasm] => 2-Acyl-sn-glycero-3-phosphoethanolamine (n-C12:0) [cytosol]

2. 2-Acyl-sn-glycero-3-phosphoethanolamine (n-C14:0) transporter via facilitated diffusion (periplasm) (2AGPE140tipp)
   2-Acyl-sn-glycero-3-phosphoethanolamine (n-C14:0) [periplasm] => 2-Acyl-sn-glycero-3-phosphoethanolamine (n-C14:0) [cytosol]

3. 2-Acyl-sn-glycero-3-phosphoethanolamine (n-C14:1) transporter via facilitated diffusion (periplasm) (2AGPE141tipp)
   2-Acyl-sn-glycero-3-phosphoethanolamine (n-C14:1) [periplasm] => 2-Acyl-sn-glycero-3-phosphoethanolamine (n-C14:1) [cytosol]

4. 2-Acyl-sn-glycero-3-phosphoethanolamine (n-C16:0) transporter via facilitated diffusion (periplasm) (2AGPE160tipp)
   2-Acyl-sn-glycero-3-phosphoethanolamine (n-C16:0) [periplasm] => 2-Acyl-sn-glycero-3-phosphoethanolamine (n-C16:0) [cytosol]

5. 2-Acyl-sn-glycero-3-phosphoethanolamine (n-C16:1) transporter via facilitated diffusion (periplasm) (2AGPE161tipp)
   2-Acyl-sn-glycero-3-phosphoethanolamine (n-C16:1) [periplasm] => 2-Acyl-sn-glycero-3-phosphoethanolamine (n-C16:1) [cytosol]

6. 2-Acyl-sn-glycero-3-phosphoethanolamine (n-C18:0) transporter via facilitated diffusion (periplasm) (2AGPE180tipp)
   2-Acyl-sn-glycero-3-phosphoethanolamine (n-C18:0) [periplasm] => 2-Acyl-sn-glycero-3-phosphoethanolamine (n-C18:0) [cytosol]

7. 2-Acyl-sn-glycero-3-phosphoglycerol (n-C12:0) transporter via facilitated diffusion (periplasm) (2AGPG120tipp)
   2-Acyl-sn-glycero-3-phosphoglycerol (n-C12:0) [periplasm] => 2-Acyl-sn-glycero-3-phosphoglycerol (n-C12:0) [cytosol]

8. 2-Acyl-sn-glycero-3-phosphoglycerol (n-C14:0) transporter via facilitated diffusion (periplasm) (2AGPG140tipp)
   2-Acyl-sn-glycero-3-phosphoglycerol (n-C14:0) [periplasm] => 2-Acyl-sn-glycero-3-phosphoglycerol (n-C14:0) [cytosol]

9. 2-Acyl-sn-glycero-3-phosphoglycerol (n-C14:1) transporter via facilitated diffusion (periplasm) (2AGPG141tipp)
   2-Acyl-sn-glycero-3-phosphoglycerol (n-C14:1) [periplasm] => 2-Acyl-sn-glycero-3-phosphoglycerol (n-C14:1) [cytosol]

10. 2-Acyl-sn-glycero-3-phosphoglycerol (n-C18:0) transporter via facilitated diffusion (periplasm) (2AGPG180tipp)
   2-Acyl-sn-glycero-3-phosphoglycerol (n-C18:0) [periplasm] => 2-Acyl-sn-glycero-3-phosphoglycerol (n-C18:0) [cytosol]

11. 3,4DHBZ1t LPAREN pp RPAREN (3_4DHBZ1t_pp)
   H+ [periplasm] + 3,4-Dihydroxybenzoate [periplasm] <=> H+ [cytosol] + 3,4-Dihydroxybenzoate [cytosol]
   Genes: WP_089380939.1

12. H+/Isovalerate symport (periplasm) (3MBt2pp)
   H+ [periplasm] + 3-Methylbutanoic acid [periplasm] => H+ [cytosol] + 3-Methylbutanoic acid [cytosol]
   Genes: WP_089382884.1

13. Na+/Isovalerate symport (periplasm) (3MBt4pp)
   Sodium [periplasm] + 3-Methylbutanoic acid [periplasm] => Sodium [cytosol] + 3-Methylbutanoic acid [cytosol]
   Genes: WP_089382884.1

14. 3OXOADPt LPAREN pp RPAREN (3OXOADPt_pp)
   H+ [periplasm] + 3-Oxoadipate [periplasm] <=> H+ [cytosol] + 3-Oxoadipate [cytosol]

15. 4 hydroxyphenylacetate transport in via proton symport periplasm (4HOXPACt2pp)
   H+ [periplasm] + 4-Hydroxyphenylacetate [periplasm] => H+ [cytosol] + 4-Hydroxyphenylacetate [cytosol]
   Genes: WP_089382230.1

16. Acetate reversible transport via proton symport (periplasm) (ACt2rpp)
   Acetate [periplasm] + H+ [periplasm] <=> Acetate [cytosol] + H+ [cytosol]
   Genes: WP_089382884.1

17. Na+/Acetate symport (periplasm) (ACt4pp)
   Acetate [periplasm] + Sodium [periplasm] <=> Acetate [cytosol] + Sodium [cytosol]
   Genes: WP_089382884.1

18. Adenine transport via proton symport (reversible) (periplasm) (ADEt2rpp)
   Adenine [periplasm] + H+ [periplasm] <=> Adenine [cytosol] + H+ [cytosol]
   Genes: WP_089382777.1

19. Arginine/agmatine antiport (periplasm) (ARGAGMt7pp)
   Agmatine [cytosol] + L-Arginine [periplasm] <=> L-Arginine [cytosol] + Agmatine [periplasm]

20. L-asparagine reversible transport via proton symport (periplasm) (ASNt2rpp)
   L-Asparagine [periplasm] + H+ [periplasm] <=> L-Asparagine [cytosol] + H+ [cytosol]

21. Arsenite transporter via sodium antiport (periplasm) (ASO3t4pp)
   Arsenite [cytosol] + Sodium [periplasm] => Sodium [cytosol] + Arsenite [periplasm]
   Genes: WP_089380280.1

22. L-aspartate transport in via proton symport (periplasm) (ASPt2pp)
   L-Aspartate [periplasm] + H+ [periplasm] => L-Aspartate [cytosol] + H+ [cytosol]
   Genes: WP_089380178.1

23. Butanol transport via proton symport (periplasm) (BTOHt2rpp)
   H+ [periplasm] + Butanol [periplasm] <=> H+ [cytosol] + Butanol [cytosol]

24. Butyrate transport via proton symport, reversible (periplasm) (BUTt2rpp)
   Butyrate (n-C4:0) [periplasm] + H+ [periplasm] <=> Butyrate (n-C4:0) [cytosol] + H+ [cytosol]
   Genes: WP_089382884.1

25. Butyrate transport via sodium symport (periplasm) (BUTt4pp)
   Butyrate (n-C4:0) [periplasm] + Sodium [periplasm] => Butyrate (n-C4:0) [cytosol] + Sodium [cytosol]
   Genes: WP_089382884.1

26. CO2 transporter via diffusion (periplasm) (CO2tpp)
   CO2 [periplasm] <=> CO2 [cytosol]
   Genes: none (spontaneous)

27. L-cysteine export via facilitated transport (CYStpp)
   L-Cysteine [cytosol] => L-Cysteine [periplasm]
   Genes: WP_089380088.1

28. Deoxy D ribose transport via proton symport periplasm (DRIBtpp)
   H+ [periplasm] + Deoxyribose [periplasm] <=> H+ [cytosol] + Deoxyribose [cytosol]
   Genes: WP_089381271.1

29. Ethanol reversible transport via diffusion (periplasm) (ETOHtrpp)
   Ethanol [periplasm] <=> Ethanol [cytosol]
   Genes: none (spontaneous)

30. Fatty-acid--CoA ligase (isobutanoate transport via vectoral Co-A coupling) (FACOAL40It2pp)
   ATP [cytosol] + CoA [cytosol] + H+ [periplasm] + Isobutyrate [periplasm] => AMP [cytosol] + H+ [cytosol] + Diphosphate [cytosol] + Isobutyryl-CoA [cytosol]

31. Iron (II) transport via ABC system (GTP) (periplasm) (FE2Gabcpp)
   GTP [cytosol] + H2O [cytosol] + Fe2+ [periplasm] => Fe2+ [cytosol] + GDP [cytosol] + H+ [cytosol] + Phosphate [cytosol]
   Genes: WP_089382081.1

32. Iron (III) transport via ABC system (GTP) (periplasm) (FE3Gabcpp)
   GTP [cytosol] + H2O [cytosol] + Fe3+ [periplasm] => Fe3+ [cytosol] + GDP [cytosol] + H+ [cytosol] + Phosphate [cytosol]
   Genes: WP_089382081.1

33. Enterochelin transport2 via ABC system periplasm (FEENTER2tpp)
   ATP [cytosol] + Enterochelin [cytosol] + H2O [cytosol] => ADP [cytosol] + H+ [cytosol] + Phosphate [cytosol] + Enterochelin [periplasm]
   Genes: WP_089380096.1

34. Formate transport via diffusion (cytoplasm to periplasm) (FORtppi)
   Formate [cytosol] => Formate [periplasm]

35. L-fucose transport via proton symport (periplasm) (FUCtpp)
   L-Fucose [periplasm] + H+ [periplasm] <=> L-Fucose [cytosol] + H+ [cytosol]
   Genes: WP_089379745.1

36. Fumarate transport via proton symport (3 H) (periplasm) (FUMt2_3pp)
   Fumarate [periplasm] + 3 H+ [periplasm] => Fumarate [cytosol] + 3 H+ [cytosol]
   Genes: WP_089380376.1

37. Succinate:fumarate antiporter (periplasm) (SUCFUMtpp)
   Succinate [cytosol] + Fumarate [periplasm] <=> Fumarate [cytosol] + Succinate [periplasm]
   Genes: WP_089380376.1

38. D-galactose transport via ABC system (periplasm) (GALabcpp), EC 3.6.3.17
   ATP [cytosol] + H2O [cytosol] + D-Galactose [periplasm] => ADP [cytosol] + D-Galactose [cytosol] + H+ [cytosol] + Phosphate [cytosol]

39. D-galactonate transport via proton symport (periplasm) (GALCTNt2pp)
   D-Galactonate [periplasm] + H+ [periplasm] => D-Galactonate [cytosol] + H+ [cytosol]
   Genes: WP_089379809.1

40. D-galacturonate transport via proton symport, reversible (periplasm) (GALURt2rpp)
   D-Galacturonate [periplasm] + H+ [periplasm] <=> D-Galacturonate [cytosol] + H+ [cytosol]
   Genes: WP_089382688.1

41. D-glucose transport in via proton symport (periplasm) (GLCt2pp)
   D-Glucose [periplasm] + H+ [periplasm] => D-Glucose [cytosol] + H+ [cytosol]
   Genes: WP_089379794.1

42. D-glucuronate transport via proton symport, reversible (periplasm) (GLCURt2rpp)
   D-Glucuronate [periplasm] + H+ [periplasm] <=> D-Glucuronate [cytosol] + H+ [cytosol]
   Genes: WP_089382688.1

43. L-glutamate transport via proton symport, reversible (periplasm) (GLUt2rpp)
   L-Glutamate [periplasm] + H+ [periplasm] <=> L-Glutamate [cytosol] + H+ [cytosol]
   Genes: WP_089380178.1

44. Sn-Glycerol 3-phosphate transport via ABC system (periplasm) (GLYC3Pabcpp), EC 3.6.3.20
   ATP [cytosol] + H2O [cytosol] + Glycerol 3-phosphate [periplasm] => ADP [cytosol] + Glycerol 3-phosphate [cytosol] + H+ [cytosol] + Phosphate [cytosol]

45. Glycerol transport via channel (periplasm) (GLYCtpp)
   Glycerol [cytosol] <=> Glycerol [periplasm]
   Genes: none (spontaneous)

46. Guanine transport in via proton symport (periplasm) (GUAt2pp)
   Guanine [periplasm] + H+ [periplasm] => Guanine [cytosol] + H+ [cytosol]
   Genes: WP_089382777.1

47. H2O transport via diffusion (periplasm) (H2Otpp)
   H2O [periplasm] <=> H2O [cytosol]
   Genes: WP_089380227.1 (can also be spontaneous)

48. Hydrogen transport diffusion (periplasm) (H2tpp)
   H2 [periplasm] <=> H2 [cytosol]
   Genes: none (spontaneous)

49. Hypoxanthine transport in via proton symport (periplasm) (HXANt2pp)
   H+ [periplasm] + Hypoxanthine [periplasm] => H+ [cytosol] + Hypoxanthine [cytosol]
   Genes: WP_089382777.1

50. Hypoxanthine transport (periplasm) (HYXNtpp)
   Hypoxanthine [periplasm] <=> Hypoxanthine [cytosol]

51. Na+/myo-inositol symporter (periplasm) (INOSTt4pp)
   Myo-Inositol [periplasm] + Sodium [periplasm] => Myo-Inositol [cytosol] + Sodium [cytosol]
   Genes: WP_089383000.1

52. KDO(2)-lipid IV A transport via ABC system (periplasm) (K2L4Aabcpp)
   ATP [cytosol] + H2O [cytosol] + KDO(2)-lipid IV(A) [cytosol] => ADP [cytosol] + H+ [cytosol] + Phosphate [cytosol] + KDO(2)-lipid IV(A) [periplasm]
   Genes: WP_089380951.1 or WP_089381205.1

53. L-alanyl-L-glutamate transport in via proton symport (periplasm) (LALALGLUtpp)
   L-alanine-L-glutamate [periplasm] + H+ [periplasm] => L-alanine-L-glutamate [cytosol] + H+ [cytosol]
   Genes: WP_089380977.1

54. L-lysine transport out via proton antiport (cytoplasm to periplasm) (LYSt3pp)
   L-Lysine [cytosol] + H+ [periplasm] => H+ [cytosol] + L-Lysine [periplasm]
   Genes: WP_089380020.1

55. Maltohexaose transport via ABC system (periplasm) (MALTHXabcpp)
   ATP [cytosol] + H2O [cytosol] + Maltohexaose [periplasm] => ADP [cytosol] + H+ [cytosol] + Maltohexaose [cytosol] + Phosphate [cytosol]

56. Methanol reversible transport via diffusion (periplasm) (MEOHtrpp)
   Methanol [periplasm] <=> Methanol [cytosol]
   Genes: none (spontaneous)

57. Nitrogen exchange, diffusion (periplasm) (N2trpp)
   Nitrogen [periplasm] <=> Nitrogen [cytosol]

58. Nickel transport out via antiport (periplasm) (NI2t4pp)
   Nickel [cytosol] + H+ [periplasm] + Potassium [periplasm] => H+ [cytosol] + Potassium [cytosol] + Nickel [periplasm]

59. Nitrate transport in via proton symport (periplasm) (NO3t2pp)
   H+ [periplasm] + Nitrate [periplasm] => H+ [cytosol] + Nitrate [cytosol]

60. Phosphatidate transport via ABC system (n-C12:0, periplasm) (PA120abcpp)
   ATP [cytosol] + H2O [cytosol] + 1,2-didodecanoyl-sn-glycerol 3-phosphate [cytosol] => ADP [cytosol] + H+ [cytosol] + Phosphate [cytosol] + 1,2-didodecanoyl-sn-glycerol 3-phosphate [periplasm]
   Genes: WP_089380951.1 or WP_089381205.1

61. Phosphatidate transport via ABC system (n-C14:0, periplasm) (PA140abcpp)
   ATP [cytosol] + H2O [cytosol] + 1,2-ditetradecanoyl-sn-glycerol 3-phosphate [cytosol] => ADP [cytosol] + H+ [cytosol] + Phosphate [cytosol] + 1,2-ditetradecanoyl-sn-glycerol 3-phosphate [periplasm]
   Genes: WP_089380951.1 or WP_089381205.1

62. Phosphatidate transport via ABC system (n-C14:1, periplasm) (PA141abcpp)
   ATP [cytosol] + H2O [cytosol] + 1,2-ditetradec-7-enoyl-sn-glycerol 3-phosphate [cytosol] => ADP [cytosol] + H+ [cytosol] + Phosphate [cytosol] + 1,2-ditetradec-7-enoyl-sn-glycerol 3-phosphate [periplasm]
   Genes: WP_089380951.1 or WP_089381205.1

63. Phosphatidate transport via ABC system (n-C16:0, periplasm) (PA160abcpp)
   ATP [cytosol] + H2O [cytosol] + 1,2-dihexadecanoyl-sn-glycerol 3-phosphate [cytosol] => ADP [cytosol] + H+ [cytosol] + Phosphate [cytosol] + 1,2-dihexadecanoyl-sn-glycerol 3-phosphate [periplasm]
   Genes: WP_089380951.1 or WP_089381205.1

64. Phosphatidate transport via ABC system (n-C16:1, periplasm) (PA161abcpp)
   ATP [cytosol] + H2O [cytosol] + 1,2-dihexadec-9-enoyl-sn-glycerol 3-phosphate [cytosol] => ADP [cytosol] + H+ [cytosol] + Phosphate [cytosol] + 1,2-dihexadec-9-enoyl-sn-glycerol 3-phosphate [periplasm]
   Genes: WP_089380951.1 or WP_089381205.1

65. Phosphatidate transport via ABC system (n-C18:0, periplasm) (PA180abcpp)
   ATP [cytosol] + H2O [cytosol] + 1,2-dioctadecanoyl-sn-glycerol 3-phosphate [cytosol] => ADP [cytosol] + H+ [cytosol] + Phosphate [cytosol] + 1,2-dioctadecanoyl-sn-glycerol 3-phosphate [periplasm]
   Genes: WP_089380951.1 or WP_089381205.1

66. Phosphatidate transport via ABC system (n-C18:1, periplasm) (PA181abcpp)
   ATP [cytosol] + H2O [cytosol] + 1,2-dioctadec-11-enoyl-sn-glycerol 3-phosphate [cytosol] => ADP [cytosol] + H+ [cytosol] + Phosphate [cytosol] + 1,2-dioctadec-11-enoyl-sn-glycerol 3-phosphate [periplasm]
   Genes: WP_089380951.1 or WP_089381205.1

67. Phosphatidylethanolamine transport via ABC system (n-C12:0, periplasm) (PE120abcpp)
   ATP [cytosol] + H2O [cytosol] + Phosphatidylethanolamine (didodecanoyl, n-C12:0) [cytosol] => ADP [cytosol] + H+ [cytosol] + Phosphate [cytosol] + Phosphatidylethanolamine (didodecanoyl, n-C12:0) [periplasm]
   Genes: WP_089380951.1 or WP_089381205.1 or WP_089381895.1

68. Phosphatidylethanolamine transport via ABC system (n-C14:0, periplasm) (PE140abcpp)
   ATP [cytosol] + H2O [cytosol] + Phosphatidylethanolamine (ditetradecanoyl, n-C14:0) [cytosol] => ADP [cytosol] + H+ [cytosol] + Phosphate [cytosol] + Phosphatidylethanolamine (ditetradecanoyl, n-C14:0) [periplasm]
   Genes: WP_089380951.1 or WP_089381205.1

69. Phosphatidylethanolamine transport via ABC system (n-C14:1, periplasm) (PE141abcpp)
   ATP [cytosol] + H2O [cytosol] + Phosphatidylethanolamine (ditetradec-7-enoyl, n-C14:1) [cytosol] => ADP [cytosol] + H+ [cytosol] + Phosphate [cytosol] + Phosphatidylethanolamine (ditetradec-7-enoyl, n-C14:1) [periplasm]
   Genes: WP_089380951.1 or WP_089381205.1

70. Phosphatidylethanolamine transport via ABC system (n-C16:0, periplasm) (PE160abcpp)
   ATP [cytosol] + H2O [cytosol] + Phosphatidylethanolamine (dihexadecanoyl, n-C16:0) [cytosol] => ADP [cytosol] + H+ [cytosol] + Phosphate [cytosol] + Phosphatidylethanolamine (dihexadecanoyl, n-C16:0) [periplasm]
   Genes: WP_089380951.1 or WP_089381205.1 or WP_089381895.1

71. Phosphatidylethanolamine transport via ABC system (n-C16:1, periplasm) (PE161abcpp)
   ATP [cytosol] + H2O [cytosol] + Phosphatidylethanolamine (dihexadec-9enoyl, n-C16:1) [cytosol] => ADP [cytosol] + H+ [cytosol] + Phosphate [cytosol] + Phosphatidylethanolamine (dihexadec-9enoyl, n-C16:1) [periplasm]
   Genes: WP_089380951.1 or WP_089381205.1 or WP_089381895.1

72. Phosphatidylethanolamine transport via ABC system (n-C18:0, periplasm) (PE180abcpp)
   ATP [cytosol] + H2O [cytosol] + Phosphatidylethanolamine (dioctadecanoyl, n-C18:0) [cytosol] => ADP [cytosol] + H+ [cytosol] + Phosphate [cytosol] + Phosphatidylethanolamine (dioctadecanoyl, n-C18:0) [periplasm]
   Genes: WP_089380951.1 or WP_089381205.1 or WP_089381895.1

73. Phosphatidylethanolamine transport via ABC system (n-C18:1, periplasm) (PE181abcpp)
   ATP [cytosol] + H2O [cytosol] + Phosphatidylethanolamine (dioctadec-11-enoyl, n-C18:1) [cytosol] => ADP [cytosol] + H+ [cytosol] + Phosphate [cytosol] + Phosphatidylethanolamine (dioctadec-11-enoyl, n-C18:1) [periplasm]
   Genes: WP_089380951.1 or WP_089381205.1 or WP_089381895.1

74. Phosphatidylglycerol transport via ABC system (n-C12:0, periplasm) (PG120abcpp)
   ATP [cytosol] + H2O [cytosol] + Phosphatidylglycerol (didodecanoyl, n-C12:0) [cytosol] => ADP [cytosol] + H+ [cytosol] + Phosphate [cytosol] + Phosphatidylglycerol (didodecanoyl, n-C12:0) [periplasm]
   Genes: WP_089380951.1 or WP_089381205.1

75. Phosphatidylglycerol transport via ABC system (n-C14:0, periplasm) (PG140abcpp)
   ATP [cytosol] + H2O [cytosol] + Phosphatidylglycerol (ditetradecanoyl, n-C14:0) [cytosol] => ADP [cytosol] + H+ [cytosol] + Phosphate [cytosol] + Phosphatidylglycerol (ditetradecanoyl, n-C14:0) [periplasm]
   Genes: WP_089380951.1 or WP_089381205.1

76. Phosphatidylglycerol transport via ABC system (n-C14:1, periplasm) (PG141abcpp)
   ATP [cytosol] + H2O [cytosol] + Phosphatidylglycerol (ditetradec-7-enoyl, n-C14:1) [cytosol] => ADP [cytosol] + H+ [cytosol] + Phosphate [cytosol] + Phosphatidylglycerol (ditetradec-7-enoyl, n-C14:1) [periplasm]
   Genes: WP_089380951.1 or WP_089381205.1

77. Phosphatidylglycerol transport via ABC system (n-C16:0, periplasm) (PG160abcpp)
   ATP [cytosol] + H2O [cytosol] + Phosphatidylglycerol (dihexadecanoyl, n-C16:0) [cytosol] => ADP [cytosol] + H+ [cytosol] + Phosphate [cytosol] + Phosphatidylglycerol (dihexadecanoyl, n-C16:0) [periplasm]
   Genes: WP_089380951.1 or WP_089381205.1

78. Phosphatidylglycerol transport via ABC system (n-C16:1, periplasm) (PG161abcpp)
   ATP [cytosol] + H2O [cytosol] + Phosphatidylglycerol (dihexadec-9-enoyl, n-C16:1) [cytosol] => ADP [cytosol] + H+ [cytosol] + Phosphate [cytosol] + Phosphatidylglycerol (dihexadec-9-enoyl, n-C16:1) [periplasm]
   Genes: WP_089380951.1 or WP_089381205.1

79. Phosphatidylglycerol transport via ABC system (n-C18:0, periplasm) (PG180abcpp)
   ATP [cytosol] + H2O [cytosol] + Phosphatidylglycerol (dioctadecanoyl, n-C18:0) [cytosol] => ADP [cytosol] + H+ [cytosol] + Phosphate [cytosol] + Phosphatidylglycerol (dioctadecanoyl, n-C18:0) [periplasm]
   Genes: WP_089380951.1 or WP_089381205.1

80. Phosphatidylglycerol transport via ABC system (n-C18:1, periplasm) (PG181abcpp)
   ATP [cytosol] + H2O [cytosol] + Phosphatidylglycerol (dioctadec-11-enoyl, n-C18:1) [cytosol] => ADP [cytosol] + H+ [cytosol] + Phosphate [cytosol] + Phosphatidylglycerol (dioctadec-11-enoyl, n-C18:1) [periplasm]
   Genes: WP_089380951.1 or WP_089381205.1

81. Phosphatidylglycerophosphate transport via ABC system (n-C12:0, periplasm) (PGP120abcpp)
   ATP [cytosol] + H2O [cytosol] + Phosphatidylglycerophosphate (didodecanoyl, n-C12:0) [cytosol] => ADP [cytosol] + H+ [cytosol] + Phosphate [cytosol] + Phosphatidylglycerophosphate (didodecanoyl, n-C12:0) [periplasm]
   Genes: WP_089380951.1 or WP_089381205.1 or WP_089381895.1

82. Phosphatidylglycerophosphate transport via ABC system (n-C14:0, periplasm) (PGP140abcpp)
   ATP [cytosol] + H2O [cytosol] + Phosphatidylglycerophosphate (ditetradecanoyl, n-C14:0) [cytosol] => ADP [cytosol] + H+ [cytosol] + Phosphate [cytosol] + Phosphatidylglycerophosphate (ditetradecanoyl, n-C14:0) [periplasm]
   Genes: WP_089380951.1 or WP_089381205.1

83. Phosphatidylglycerophosphate transport via ABC system (n-C14:1, periplasm) (PGP141abcpp)
   ATP [cytosol] + H2O [cytosol] + Phosphatidylglycerophosphate (ditetradec-7-enoyl, n-C14:1) [cytosol] => ADP [cytosol] + H+ [cytosol] + Phosphate [cytosol] + Phosphatidylglycerophosphate (ditetradec-7-enoyl, n-C14:1) [periplasm]
   Genes: WP_089380951.1 or WP_089381205.1

84. Inorganic diphosphatase (one proton translocation) (periplasm) (PPA_1pp), EC 3.6.1.1
   H2O [cytosol] + Diphosphate [cytosol] => 2 Phosphate [cytosol] + H+ [periplasm]
   Genes: WP_089382308.1

85. H+/Propionate symporter (periplasm) (PPAt2pp)
   H+ [periplasm] + Propionate (n-C3:0) [periplasm] => H+ [cytosol] + Propionate (n-C3:0) [cytosol]
   Genes: WP_089382884.1

86. Na+/Propionate symporter (periplasm) (PPAt4pp)
   Sodium [periplasm] + Propionate (n-C3:0) [periplasm] => Sodium [cytosol] + Propionate (n-C3:0) [cytosol]
   Genes: WP_089381063.1 or WP_089382884.1

87. L-Prolinylglycine (Pro-Gly) transport via ABC system (periplasm) (PROGLYabcpp)
   ATP [cytosol] + H2O [cytosol] + L-Prolinylglycine [periplasm] => ADP [cytosol] + H+ [cytosol] + Phosphate [cytosol] + L-Prolinylglycine [cytosol]

88. Na+/Proline-L symporter (periplasm) (PROt4pp)
   Sodium [periplasm] + L-Proline [periplasm] => Sodium [cytosol] + L-Proline [cytosol]
   Genes: WP_089381063.1

89. Pyruvate reversible transport via proton symport (periplasm) (PYRt2rpp)
   H+ [periplasm] + Pyruvate [periplasm] <=> H+ [cytosol] + Pyruvate [cytosol]
   Genes: WP_089382884.1

90. Pyruvate transport via sodium symport (PYRt4pp)
   Sodium [periplasm] + Pyruvate [periplasm] => Sodium [cytosol] + Pyruvate [cytosol]
   Genes: WP_089382884.1

91. L-rhamnose transport via proton symport (periplasm) (RMNtpp)
   H+ [periplasm] + L-Rhamnose [periplasm] => H+ [cytosol] + L-Rhamnose [cytosol]
   Genes: WP_089382538.1

92. D Tartrate facilitated transport periplasm (TARTRDtpp)
   D-tartrate [periplasm] <=> D-tartrate [cytosol]

93. UHBZ1t LPAREN pp RPAREN (UHBZ1t_pp)
   H+ [periplasm] + 4-Hydroxybenzoate [periplasm] <=> 4-Hydroxybenzoate [cytosol] + H+ [cytosol]
   Genes: WP_089380939.1

94. Uridine transport in via proton symport (periplasm) (URIt2pp)
   H+ [periplasm] + Uridine [periplasm] <=> H+ [cytosol] + Uridine [cytosol]

95. D-xylose transport in via proton symport (periplasm) (XYLt2pp)
   H+ [periplasm] + D-Xylose [periplasm] => H+ [cytosol] + D-Xylose [cytosol]
   Genes: WP_089380758.1 or WP_089381091.1

96. Arsenate reversible transport via symport (periplasm) (ASO4rt2rpp)
   H+ [periplasm] + Arsenate [periplasm] <=> Arsenate [cytosol] + H+ [cytosol]

97. Arsenate transporter via sodium antiport (periplasm) (ASO4t4pp)
   Arsenate [cytosol] + Sodium [periplasm] => Sodium [cytosol] + Arsenate [periplasm]
   Genes: WP_089380280.1

98. D-arabinose transport via ABC system (periplasm) (DARBabcpp)
   ATP [cytosol] + H2O [cytosol] + D Arabinose [periplasm] => ADP [cytosol] + H+ [cytosol] + Phosphate [cytosol] + D Arabinose [cytosol]

99. D-arabinose transport via proton antiport (periplasm) (DARBt3ipp)
   H+ [periplasm] + D Arabinose [cytosol] => H+ [cytosol] + D Arabinose [periplasm]
   Genes: WP_089379751.1

100. Indole transport via proton symport, irreversible (periplasm) (INDOLEt2pp)
   H+ [cytosol] + Indole [cytosol] => H+ [periplasm] + Indole [periplasm]
   Genes: WP_089380081.1 or (WP_089380081.1 and WP_089380082.1) or (WP_089380082.1 and WP_089381603.1)

101. Indole transport via proton symport, reversible (periplasm) (INDOLEt2rpp)
   H+ [periplasm] + Indole [periplasm] <=> H+ [cytosol] + Indole [cytosol]

Genes: WP_089380939.1, WP_089382884.1, WP_089382230.1, WP_089382777.1, WP_089380280.1, WP_089380178.1, WP_089380088.1, WP_089379751.1, WP_089381271.1, WP_089382081.1, WP_089380096.1, WP_089379745.1, WP_089380376.1, WP_089379809.1, WP_089382688.1, WP_089379794.1, WP_089380227.1, WP_089380081.1, WP_089380082.1, WP_089381603.1, WP_089383000.1, WP_089380951.1, WP_089381205.1, WP_089380977.1, WP_089380020.1, WP_089381895.1, WP_089382308.1, WP_089381063.1, WP_089382538.1, WP_089380758.1, WP_089381091.1